Vascular smooth muscle contraction - Egretta garzetta (little egret)
KEGG pathway egz04270
Organism: Egretta garzetta (little egret) (Eukaryotes > Animals > Birds > other Neoaves)
The steps and any description are KEGG's general ones. This genome's genes are matched to them by orthology.
Only part of this genome's gene assignments is listed here.
Class: Organismal Systems > Circulatory system

[Interactions and regulation (reference wiring, genes placed by orthology)]
  Key: -> activation, -| inhibition, => induced expression, =| repressed expression, --- binding, -+- dissociation, ..> indirect effect, -/- lost interaction, ... state change.
  Calcium cation -> CALML4 group (CALML4, CALM1, 104134827 [CALM], 104135634 [CALM], 118452301 [CALM])
  CALML4 group -> MYLK4 group (MYLK4, MYLK3, MYLK, 104132337 [MYLK])
  MYLK4 group -> MYL9 (phosphorylation)
  AGT -> AGTR1
  AGTR1 -> 104124721 [GNAQ]/104124382 [GNA11]; GNA12/GNA13
  104124721 [GNAQ]/104124382 [GNA11] -> PLA2G10 group (PLA2G10, PLA2G12B, PLA2G1B, PROCA1, PLA2G12A, PLA2G4A, PLA2G4F, PLA2G4B, PLA2G6, 104126649 [PLA2G], 104133103 [PLA2G], 104133105 [PLA2G], 104133164 [PLA2G], 104127552 [PLA2G4], 104127574 [PLA2G4], 104127575 [PLA2G4], 104127576 [PLA2G4], 104127577 [PLA2G4], 104127578 [PLA2G4]); PLCB2/PLCB4/PLCB1
  PLA2G10 group -> Arachidonate
  PLCB2/PLCB4/PLCB1 -> D-myo-Inositol 1,4,5-trisphosphate; Diacylglycerol
  D-myo-Inositol 1,4,5-trisphosphate -> ITPR1/ITPR2/ITPR3
  Diacylglycerol -> PRKCA group (PRKCA, PRKCB, PRKCD, PRKCE, PRKCQ, 104125547 [PRKCH])
  PRKCA group -> BRAF/RAF1
  BRAF/RAF1 -> MAP2K1/MAP2K2 (phosphorylation)
  MAP2K1/MAP2K2 -> MAPK1 (phosphorylation)
  GNA12/GNA13 -> AVPR1B; ARHGEF12/ARHGEF11
  AVPR1B -> 104124721 [GNAQ]/104124382 [GNA11]
  ARHGEF12/ARHGEF11 -> RHOA
  RHOA -> ROCK1/ROCK2
  ROCK1/ROCK2 -| PPP1CC group (PPP1CC, PPP1CB, PPP1R12A, 104122018 [PPP1R12B])
  PPP1CC group -| MYL9 (dephosphorylation)
  L-Noradrenaline -> ADRA1A/ADRA1B/ADRA1D
  ADRA1A/ADRA1B/ADRA1D -> 104124721 [GNAQ]/104124382 [GNA11]; GNA12/GNA13
  20-HETE -| KCNMA1 group (KCNMA1, KCNU1, KCNMB1, KCNMB4, 104129989 [KCNMB2])
  the complex of MYL9 + MYH11/MYH10/MYH9 --- ACTA2/ACTG2
  EDN1/EDN2 -> EDNRA
  EDNRA -> 104124721 [GNAQ]/104124382 [GNA11]; GNA12/GNA13
  Adenosine -> ADORA2A/ADORA2B
  ADORA2A/ADORA2B -> GNAS
  GNAS -> ADCY1 group (ADCY1, ADCY2, ADCY3, ADCY5, ADCY7, ADCY8, ADCY9)
  ADCY1 group -> 3',5'-Cyclic AMP
  3',5'-Cyclic AMP -> PRKACB
  PRKACB -> KCNMA1 group
  PRKACB -| MYLK4 group; ITPR1/ITPR2/ITPR3
  CALCA -> CALCRL group (CALCRL, RAMP1, RAMP2, RAMP3)
  CALCRL group -> GNAS
  14,15-EET/11,12-EET/8,9-EET -> KCNMA1 group
  the complex of MYH11/MYH10/MYH9 + MYL9 -+- ACTA2/ACTG2
  NPPC/104126527 [NPPC] -> NPR2/104123036 [NPR2]
  Nitric oxide -> GUCY1A1 group (GUCY1A1, GUCY1A2, GUCY1B1, 104135463 [GUCY1B])
  GUCY1A1 group -> 3',5'-Cyclic GMP
  3',5'-Cyclic GMP -> PRKG1
  PRKG1 -> KCNMA1 group; PPP1CC group
  PRKG1 -> IRAG1 (phosphorylation)
  IRAG1 -| ITPR1/ITPR2/ITPR3

[Genes]
  MYLK4 (104122823): myosin light chain kinase family member 4 [K00907; EC 2.7.11.18]
  MYLK3 (104125557): myosin light chain kinase 3 [K00907; EC 2.7.11.18]
  MYLK (104128132): myosin light chain kinase, smooth muscle isoform X1 [K00907; EC 2.7.11.18]
  104132337: myosin light chain kinase, smooth muscle-like [K00907; EC 2.7.11.18]
  104126649: group 10 secretory phospholipase A2-like [K01047; EC 3.1.1.4]
  PLA2G10 (104126980): group 10 secretory phospholipase A2 [K01047; EC 3.1.1.4]
  PLA2G12B (104128395): group XIIB secretory phospholipase A2-like protein [K01047; EC 3.1.1.4]
  PLA2G1B (104129858): phospholipase A2 [K01047; EC 3.1.1.4]
  PROCA1 (104131850): protein PROCA1 [K01047; EC 3.1.1.4]
  104133103: basic phospholipase A2 homolog ecarpholin S-like [K01047; EC 3.1.1.4]
  104133105: LOW QUALITY PROTEIN: basic phospholipase A2 F15-like [K01047; EC 3.1.1.4]
  104133164: basic phospholipase A2 A-like [K01047; EC 3.1.1.4]
  PLA2G12A (104135505): group XIIA secretory phospholipase A2 [K01047; EC 3.1.1.4]
  CALML4 (104128388): calmodulin-like protein 4 [K02183]
  104134827: LOW QUALITY PROTEIN: calmodulin, striated muscle-like [K02183]
  104135634: calmodulin-A isoform X1 [K02183]
  CALM1 (104135674): calmodulin [K02183]
  118452301: calmodulin-like [K02183]
  PRKCA (104129413): protein kinase C alpha type [K02677; EC 2.7.11.13]
  ADRA1A (104123528): adrenergic receptor alpha-1A [K04135]
  ADRA1B (104133618): adrenergic receptor alpha-1B [K04136]
  ADRA1D (104124540): adrenergic receptor alpha-1D [K04137]
  AGTR1 (104127122): type-1 angiotensin II receptor [K04166]
  EDNRA (104130585): endothelin receptor type A [K04197]
  AVPR1B (104134314): arginine vasopressin receptor 1B [K04227]
  ADORA2A (104130134): adenosine receptor A2a [K04266]
  ADORA2B (104121911): adenosine receptor A2b [K04267]
  PRKACB (104122904): cAMP-dependent protein kinase catalytic subunit beta isoform X1 [K04345; EC 2.7.11.11]
  GNA12 (104132621): LOW QUALITY PROTEIN: guanine nucleotide-binding protein subunit alpha-12 [K04346]
  BRAF (104135588): serine/threonine-protein kinase B-raf [K04365; EC 2.7.11.1]
  RAF1 (104124306): RAF proto-oncogene serine/threonine-protein kinase [K04366; EC 2.7.11.1]
  MAP2K1 (104133527): dual specificity mitogen-activated protein kinase kinase 1 [K04368; EC 2.7.12.2]
  MAP2K2 (104124397): dual specificity mitogen-activated protein kinase kinase 2 [K04369; EC 2.7.12.2]
  MAPK1 (104127223): mitogen-activated protein kinase 1 [K04371; EC 2.7.11.24]
  RHOA (104126734): transforming protein RhoA [K04513]
  ROCK1 (104134126): rho-associated protein kinase 1 [K04514; EC 2.7.11.39]
  CALCRL (104130557): calcitonin receptor-like [K04577]
  GNAS (104130645): guanine nucleotide-binding protein G(s) subunit alpha [K04632]
  104124721: guanine nucleotide-binding protein G(q) subunit alpha [K04634]
  104124382: guanine nucleotide-binding protein subunit alpha-11 [K04635]
  GNA13 (104132822): guanine nucleotide-binding protein subunit alpha-13 [K04639]
  CACNA1C (104134399): voltage-dependent L-type calcium channel subunit alpha-1C [K04850]
  CACNA1D (104126731): voltage-dependent L-type calcium channel subunit alpha-1D [K04851]
  CACNA1S (104122032): LOW QUALITY PROTEIN: voltage-dependent L-type calcium channel subunit alpha-1S [K04857]
  KCNMA1 (104129096): calcium-activated potassium channel subunit alpha-1 isoform X1 [K04936]
  KCNMB1 (104135844): calcium-activated potassium channel subunit beta-1 [K04937]
  104129989: calcium-activated potassium channel subunit beta-2 [K04938]
  KCNMB4 (104132951): calcium-activated potassium channel subunit beta-4 [K04941]
  ITPR1 (104132649): LOW QUALITY PROTEIN: inositol 1,4,5-trisphosphate receptor type 1 [K04958]
  ITPR2 (104135140): inositol 1,4,5-trisphosphate receptor type 2 [K04959]
  ITPR3 (104125774): LOW QUALITY PROTEIN: inositol 1,4,5-trisphosphate receptor type 3 [K04960]
  KCNU1 (104127837): potassium channel subfamily U member 1 [K05274]
  PLCB2 (104131359): 1-phosphatidylinositol 4,5-bisphosphate phosphodiesterase beta-2 [K05858; EC 3.1.4.11]
  PLCB4 (104132995): 1-phosphatidylinositol 4,5-bisphosphate phosphodiesterase beta-4 isoform X1 [K05858; EC 3.1.4.11]
  PLCB1 (104133001): 1-phosphatidylinositol 4,5-bisphosphate phosphodiesterase beta-1 [K05858; EC 3.1.4.11]
  PRKCD (104126756): protein kinase C delta type [K06068; EC 2.7.11.13]
  PPP1CC (104122715): LOW QUALITY PROTEIN: serine/threonine-protein phosphatase PP1-gamma catalytic subunit [K06269; EC 3.1.3.16]
  PPP1CB (104135633): serine/threonine-protein phosphatase PP1-beta catalytic subunit [K06269; EC 3.1.3.16]
  PPP1R12A (104132935): protein phosphatase 1 regulatory subunit 12A [K06270]
  PRKG1 (104125151): cGMP-dependent protein kinase 1 [K07376; EC 2.7.11.12]
  ARHGEF12 (104125926): rho guanine nucleotide exchange factor 12 [K07532]
  ADCY1 (104125965): adenylate cyclase type 1 [K08041; EC 4.6.1.1]
  ADCY2 (104126191): adenylate cyclase type 2 [K08042; EC 4.6.1.1]
  ADCY3 (104132021): adenylate cyclase type 3 [K08043; EC 4.6.1.1]
  ADCY5 (104128107): adenylate cyclase type 5 [K08045; EC 4.6.1.1]
  ADCY7 (104125176): adenylate cyclase type 7 isoform X1 [K08047; EC 4.6.1.1]
  ADCY8 (104134444): adenylate cyclase type 8 [K08048; EC 4.6.1.1]
  ADCY9 (104121973): adenylate cyclase type 9 [K08049; EC 4.6.1.1]
  RAMP1 (104123256): receptor activity modifying protein 1 [K08447]
  RAMP2 (104134770): receptor activity modifying protein 2 [K08448]
  RAMP3 (104122937): receptor activity modifying protein 3 [K08449]
  AGT (104131062): angiotensinogen [K09821]
  MYH11 (104126951): myosin heavy chain 9/10/11/14 [K10352]
  MYH10 (104133797): myosin heavy chain 9/10/11/14 [K10352]
  MYH9 (104134289): myosin heavy chain 9/10/11/14 [K10352]
  ACTA2 (104129155): actin, aortic smooth muscle [K12313]
  ACTG2 (104130358): actin, gamma-enteric smooth muscle [K12315]
  GUCY1A1 (104124168): guanylate cyclase soluble subunit alpha-1 [K12318; EC 4.6.1.2]
  GUCY1A2 (104130062): LOW QUALITY PROTEIN: guanylate cyclase soluble subunit alpha-2 [K12318; EC 4.6.1.2]
  GUCY1B1 (104124167): guanylate cyclase soluble subunit beta-1 [K12319; EC 4.6.1.2]
  104135463: guanylate cyclase soluble subunit beta-2-like [K12319; EC 4.6.1.2]
  104123036: atrial natriuretic peptide receptor 1-like [K12324; EC 4.6.1.2]
  NPR2 (104133897): atrial natriuretic peptide receptor 2 [K12324; EC 4.6.1.2]
  104122018: protein phosphatase 1 regulatory subunit 12B-like isoform X1 [K12329]
  ARHGEF11 (104131430): rho guanine nucleotide exchange factor 11 [K12331]
  CALCA (104123196): calcitonin [K12332]
  NPPA (104133087): natriuretic peptide A [K12334]
  104126527: natriuretic peptide C [K12336]
  NPPC (104133088): natriuretic peptide C [K12336]
  IRAG1 (104123176): inositol 1,4,5-triphosphate receptor-associated 1 [K12337]
  MYL9 (104125492): myosin regulatory light chain 9 [K12755]
  PLA2G4A (104124554): cytosolic phospholipase A2 [K16342; EC 3.1.1.4]
  104127552: cytosolic phospholipase A2 epsilon-like [K16342; EC 3.1.1.4]
  PLA2G4F (104127553): cytosolic phospholipase A2 zeta [K16342; EC 3.1.1.4]
  PLA2G4B (104127570): LOW QUALITY PROTEIN: cytosolic phospholipase A2 beta [K16342; EC 3.1.1.4]
  104127574: cytosolic phospholipase A2 epsilon-like [K16342; EC 3.1.1.4]
  104127575: cytosolic phospholipase A2 epsilon-like [K16342; EC 3.1.1.4]
  104127576: cytosolic phospholipase A2 epsilon-like [K16342; EC 3.1.1.4]
  104127577: cytosolic phospholipase A2 epsilon-like [K16342; EC 3.1.1.4]
  104127578: cytosolic phospholipase A2 epsilon-like [K16342; EC 3.1.1.4]
  PLA2G6 (104134317): 85/88 kDa calcium-independent phospholipase A2 [K16343; EC 3.1.1.4]
  EDN1 (104125502): endothelin-1 [K16366]
  EDN2 (104132537): endothelin-2 [K16367]
  ROCK2 (104127169): rho-associated protein kinase 2 [K17388; EC 2.7.11.39]
  PRKCE (104123423): protein kinase C epsilon type isoform X1 [K18050; EC 2.7.11.13]
  104125547: LOW QUALITY PROTEIN: protein kinase C eta type-like [K18051; EC 2.7.11.13]
  PRKCQ (104134835): LOW QUALITY PROTEIN: protein kinase C theta type [K18052; EC 2.7.11.13]
  PRKCB (104134542): protein kinase C beta type [K19662; EC 2.7.11.13]
